A KEGG organism pathway
Organism: Lysinibacillus macroides (Prokaryotes > Bacteria > Bacilli > Lysinibacillus)
Derived from the reference map by orthology, which does not show that the pathway is active here.

[Reaction sequence 1 (genes listed for only part of it)]
1) L-Histidine <=> D-Histidine (R12313, EC 5.1.1.24). Catalysed by histidine racemase: I6G82_11185.
2) D-Histidine => (2S)-2-Amino-4-{[(1R)-1-carboxy-2-(1H-imidazol-4-yl)ethyl]amino}butanoate. S-Adenosyl-L-methionine + D-Histidine <=> (2S)-2-Amino-4-{[(1R)-1-carboxy-2-(1H-imidazol-4-yl)ethyl]amino}butanoate + 5'-Methylthioadenosine (R12341, EC 2.5.1.152). Catalysed by histidine 2-aminobutanoyltransferase: I6G82_11165.
3) (2S)-2-Amino-4-{[(1R)-1-carboxy-2-(1H-imidazol-4-yl)ethyl]amino}butanoate => Staphylopine. Reaction R12237. No gene is listed for this step.

[Further reactions]
D-Ornithine <=> 5-Amino-2-oxopentanoic acid. D-Ornithine + 2-Oxo acid <=> 5-Amino-2-oxopentanoic acid + D-Amino acid (R02459, EC 2.6.1.21). Catalysed by D-alanine transaminase: dat (I6G82_02195).
D-Arginine <=> 5-Guanidino-2-oxopentanoate. D-Arginine + 2-Oxo acid <=> 5-Guanidino-2-oxopentanoate + D-Amino acid (R02924, EC 2.6.1.21). Catalysed by D-alanine transaminase: dat.
L-Arginine <=> D-Arginine (R00567, EC 5.1.1.10). Catalysed by amino-acid racemase: I6G82_18320.
L-Alanine <=> D-Alanine (R00401, EC 5.1.1.1). Catalysed by alanine racemase: alr (I6G82_21725).
D-Alanine <=> Pyruvate. D-Alanine + 2-Oxoglutarate <=> Pyruvate + D-Glutamate (R01148, EC 2.6.1.21). Catalysed by D-alanine transaminase: dat.
D-Alanine => D-Alanyl-D-alanine. ATP + 2 D-Alanine <=> ADP + Orthophosphate + D-Alanyl-D-alanine (R01150, EC 6.3.2.4). Catalysed by D-alanine-D-alanine ligase: I6G82_20755, I6G82_21675.
D-Alanine <=> Pyruvate. D-Amino acid + Pyruvate <=> 2-Oxo acid + D-Alanine (R01344, EC 2.6.1.21). Catalysed by D-alanine transaminase: dat.
L-Aspartate <=> D-Aspartate (R00491, EC 5.1.1.13). Catalysed by aspartate racemase: I6G82_23230.
L-Glutamine <=> D-Glutamine (R00579, EC 5.1.1.10). Catalysed by amino-acid racemase: I6G82_18320.
D-Glutamine => D-Glutamate. D-Glutamine + H2O <=> D-Glutamate + Ammonia (R01579, EC 3.5.1.2). Catalysed by glutaminase: I6G82_20650; phosphoribosylformylglycinamidine synthase subunit PurQ / glutaminase: purQ (I6G82_22415).
D-Glutamate => UDP-N-acetylmuramoyl-L-alanyl-D-glutamate. ATP + UDP-N-acetylmuramoyl-L-alanine + D-Glutamate <=> ADP + Orthophosphate + UDP-N-acetylmuramoyl-L-alanyl-D-glutamate (R02783, EC 6.3.2.9). Catalysed by UDP-N-acetylmuramoylalanine--D-glutamate ligase: I6G82_13860.
N-Acetyl-D-glutamate <=> N-Acetyl-L-glutamate (R13097, EC 5.1.1.25). Catalysed by L-Ala-D/L-Glu epimerase / N-acetyl-D-glutamate racemase: I6G82_16575.
L-Glutamate <=> D-Glutamate (R00260, EC 5.1.1.3). Catalysed by glutamate racemase: racE (I6G82_03455).
L-Serine <=> D-Serine (R00589, EC 5.1.1.10). Catalysed by amino-acid racemase: I6G82_18320.
D-Serine <=> Pyruvate. D-Serine <=> Pyruvate + Ammonia (R00221, EC 4.3.1.18). Catalysed by D-serine dehydratase: I6G82_10325.
L-Ornithine <=> D-Ornithine (R00672, EC 5.1.1.10). Catalysed by amino-acid racemase: I6G82_18320.
D-Phenylalanine <=> Phenylpyruvate. D-Phenylalanine + 2-Oxoglutarate <=> Phenylpyruvate + D-Glutamate (R01582, EC 2.6.1.21). Catalysed by D-alanine transaminase: dat.
L-Cysteine <=> D-Cysteine (R00903, EC 5.1.1.10). Catalysed by amino-acid racemase: I6G82_18320.
L-Proline <=> D-Proline (R01255, EC 5.1.1.4). Catalysed by proline racemase: I6G82_16105.
meso-2,6-Diaminoheptanedioate => L-Lysine. meso-2,6-Diaminoheptanedioate <=> L-Lysine + CO2 (R00451, EC 4.1.1.20). Catalysed by diaminopimelate decarboxylase: lysA (I6G82_12205).
L-Lysine <=> D-Lysine (R00460, EC 5.1.1.10). Catalysed by amino-acid racemase: I6G82_18320.
D-Lysine => 6-Amino-2-oxohexanoate. D-Lysine + 2-Oxo acid <=> 6-Amino-2-oxohexanoate + D-Amino acid (R02851, EC 2.6.1.21). Catalysed by D-alanine transaminase: dat.

Name of this pathway: D-Amino acid metabolism - Lysinibacillus macroides
KEGG pathway lmac00470
Class: Metabolism > Metabolism of other amino acids
